Type IV secretion system in Rhodophyticola CCM32

Genome GCF_004751985.1 (Alphaproteobacteria); 8 of 18 orthologous groups present.

- VirB2, Type IV secretion/DNA transfer system pilin VirB2/TrbC (COG3838): E2K80_RS06535 (WP_135373855.1, 110 aa)
- VirB6, Type IV secretion/DNA transfer system core protein VirB6, VirB6//TrbL family (COG3704): E2K80_RS04725 (WP_135373253.1, 336 aa)
- VirB9, Type IV secretion/DNA transfer system protein VirB9/TraO/TrbG/CagX (COG3504): E2K80_RS06480 (WP_135373841.1, 343 aa)
- VirB10, Type IV secretion/DNA transfer system protein VirB10/TraF (COG2948): E2K80_RS06475 (WP_135373839.1, 404 aa)
- VirD4, Type IV secretion/DNA transfer system ATPase VirD4/TraG/TraD (COG3505): E2K80_RS19595 (WP_274379265.1, 294 aa), E2K80_RS19870 (WP_274379239.1, 350 aa), E2K80_RS19875 (WP_274379240.1, 303 aa)
- TrbD, Type IV secretion/DNA transfer system protein TrbD, VirB3/TrbD family (COG5268): E2K80_RS06530 (WP_135373853.1, 89 aa)
- TrbF, Type IV secretion/DNA transfer system protein TrbF, VirB8/TrbF family (COG3701): E2K80_RS06485 (WP_135376501.1, 229 aa)
- TrbL, Type IV secretion/DNA transfer system protein TrbL, VirB6//TrbL family (COG3846): E2K80_RS06490 (WP_135373843.1, 429 aa)
Not found in this genome: VirB1 (COG6031), VirB3 (COG3702), VirB4 (COG3451), VirB5 (COG6032), VirB7 (COG6033), VirB8 (COG3736), VirB11 (COG0630), VirD2 (COG3843), VirJ (COG3946), TraF (COG4959)
